Asthma - Eumetopias jubatus (Steller sea lion)
KEGG pathway eju05310
Organism: Eumetopias jubatus (Steller sea lion) (Eukaryotes > Animals > Mammals > Carnivora)
Derived from the reference map by orthology, which does not show that the pathway is active here.
Class: Human Diseases > Immune disease

Interactions and regulation (reference wiring, genes placed by orthology):
* Key: -> activation, -| inhibition, => induced expression, =| repressed expression, --- binding, -+- dissociation, ..> indirect effect, -/- lost interaction, ... state change.
* CD40LG -> CD40

Genes:
* TNF (114222242): tumor necrosis factor [K03156]
* CD40 (114223210): tumor necrosis factor receptor superfamily member 5 isoform X1 [K03160]
* CD40LG (114201455): CD40 ligand [K03161]
* IL3 (114209410): interleukin 3 [K04736]
* IL5 (114209600): interleukin-5 [K05428]
* IL4 (114209547): interleukin-4 [K05430]
* IL9 (114209419): interleukin-9 [K05432]
* IL13 (114209610): interleukin-13 isoform X1 [K05435]
* IL10 (114221910): interleukin-10 [K05443]
* 114222080: LOW QUALITY PROTEIN: HLA class II histocompatibility antigen, DP beta 1 chain [K06752]
* 114222082: LOW QUALITY PROTEIN: HLA class II histocompatibility antigen, DP alpha 1 chain [K06752]
* 114222085: H-2 class II histocompatibility antigen, E-S beta chain-like [K06752]
* 114222086: DLA class II histocompatibility antigen, DR-1 beta chain-like [K06752]
* 114222121: HLA class II histocompatibility antigen, DM beta chain [K06752]
* 114222122: HLA class II histocompatibility antigen, DM alpha chain [K06752]
* 114222182: HLA class II histocompatibility antigen, DQ beta 1 chain-like isoform X1 [K06752]
* 114222184: HLA class II histocompatibility antigen, DQ alpha 2 chain [K06752]
* 114222220: HLA class II histocompatibility antigen, DR alpha chain [K06752]
* 114222222: HLA class II histocompatibility antigen, DR alpha chain [K06752]
* 114222228: HLA class II histocompatibility antigen, DO beta chain isoform X1 [K06752]
* 114222281: HLA class II histocompatibility antigen, DO alpha chain [K06752]
* FCER1G (114199120): high affinity immunoglobulin epsilon receptor subunit gamma [K07983]
* FCER1A (114199106): high affinity immunoglobulin epsilon receptor subunit alpha [K08089]
* 114215302: bone marrow proteoglycan [K10786]
* EPX (114213965): eosinophil peroxidase [K10788; EC 1.11.1.7]
